A KEGG organism pathway
Organism: Pseudophryne corroboree (corroboree frog) (Eukaryotes > Animals > Amphibians > Anura) (part 7 of 7)
Projected from a reference pathway through KEGG orthologs, so not all of it need apply to this organism.

## Other genes on the map
TRNAY-GUA (134922919): tRNA Tyr [K14236]
TRNAY-GUA (134922924): tRNA Tyr [K14236]
TRNAY-GUA (134922926): tRNA Tyr [K14236]
TRNAY-GUA (134922928): tRNA Tyr [K14236]
TRNAY-GUA (134922929): tRNA Tyr [K14236]
TRNAY-GUA (134922932): tRNA Tyr [K14236]
TRNAY-GUA (134922934): tRNA Tyr [K14236]
TRNAY-GUA (134922937): tRNA Tyr [K14236]
TRNAY-GUA (134922940): tRNA Tyr [K14236]
TRNAY-GUA (134922942): tRNA Tyr [K14236]
TRNAY-GUA (134922944): tRNA Tyr [K14236]
TRNAY-GUA (134922946): tRNA Tyr [K14236]
TRNAY-GUA (134922950): tRNA Tyr [K14236]
TRNAY-GUA (134922954): tRNA Tyr [K14236]
TRNAY-GUA (134922956): tRNA Tyr [K14236]
TRNAY-GUA (134922957): tRNA Tyr [K14236]
TRNAY-GUA (134922960): tRNA Tyr [K14236]
TRNAY-GUA (134922961): tRNA Tyr [K14236]
TRNAY-GUA (134922964): tRNA Tyr [K14236]
TRNAY-GUA (134922966): tRNA Tyr [K14236]
TRNAY-GUA (134922968): tRNA Tyr [K14236]
TRNAY-GUA (134922972): tRNA Tyr [K14236]
TRNAY-GUA (134922974): tRNA Tyr [K14236]
TRNAY-GUA (134922978): tRNA Tyr [K14236]
TRNAY-GUA (134922980): tRNA Tyr [K14236]
TRNAY-GUA (134922984): tRNA Tyr [K14236]
TRNAY-GUA (134922988): tRNA Tyr [K14236]
TRNAY-GUA (134922990): tRNA Tyr [K14236]
TRNAY-GUA (134922992): tRNA Tyr [K14236]
TRNAY-GUA (134922996): tRNA Tyr [K14236]
TRNAY-GUA (134922998): tRNA Tyr [K14236]
TRNAY-GUA (134923001): tRNA Tyr [K14236]
TRNAY-GUA (134923003): tRNA Tyr [K14236]
TRNAY-GUA (134923007): tRNA Tyr [K14236]
TRNAY-GUA (134923009): tRNA Tyr [K14236]
TRNAY-GUA (134923013): tRNA Tyr [K14236]
TRNAY-GUA (134923016): tRNA Tyr [K14236]
TRNAY-GUA (134923020): tRNA Tyr [K14236]
TRNAY-GUA (134923022): tRNA Tyr [K14236]
TRNAY-GUA (134923024): tRNA Tyr [K14236]
TRNAY-GUA (134923026): tRNA Tyr [K14236]
TRNAY-GUA (134923030): tRNA Tyr [K14236]
TRNAY-GUA (134923032): tRNA Tyr [K14236]
TRNAY-GUA (134923034): tRNA Tyr [K14236]
TRNAY-GUA (134923038): tRNA Tyr [K14236]
TRNAY-GUA (134923041): tRNA Tyr [K14236]
TRNAY-GUA (134923043): tRNA Tyr [K14236]
TRNAY-GUA (134923045): tRNA Tyr [K14236]
TRNAY-GUA (134923048): tRNA Tyr [K14236]
TRNAY-GUA (134923050): tRNA Tyr [K14236]
TRNAY-GUA (134923053): tRNA Tyr [K14236]
TRNAY-GUA (134923055): tRNA Tyr [K14236]
TRNAY-GUA (134923057): tRNA Tyr [K14236]
TRNAY-GUA (134923059): tRNA Tyr [K14236]
TRNAY-GUA (134923061): tRNA Tyr [K14236]
TRNAY-GUA (134923065): tRNA Tyr [K14236]
TRNAY-GUA (134923068): tRNA Tyr [K14236]
TRNAY-GUA (134923070): tRNA Tyr [K14236]
TRNAY-GUA (134923072): tRNA Tyr [K14236]
TRNAY-GUA (134923074): tRNA Tyr [K14236]
TRNAY-GUA (134923077): tRNA Tyr [K14236]
TRNAY-GUA (134923079): tRNA Tyr [K14236]
TRNAY-GUA (134923081): tRNA Tyr [K14236]
TRNAY-GUA (134923083): tRNA Tyr [K14236]
TRNAY-GUA (134923085): tRNA Tyr [K14236]
TRNAY-GUA (134923089): tRNA Tyr [K14236]
TRNAY-GUA (134923092): tRNA Tyr [K14236]
TRNAY-GUA (134923094): tRNA Tyr [K14236]
TRNAY-GUA (134923099): tRNA Tyr [K14236]
TRNAY-GUA (134923102): tRNA Tyr [K14236]
TRNAY-GUA (134923105): tRNA Tyr [K14236]
TRNAY-GUA (134923110): tRNA Tyr [K14236]
TRNAY-GUA (134923113): tRNA Tyr [K14236]
TRNAY-GUA (134923115): tRNA Tyr [K14236]
TRNAY-GUA (134923117): tRNA Tyr [K14236]
TRNAY-GUA (134923118): tRNA Tyr [K14236]
TRNAY-GUA (134923121): tRNA Tyr [K14236]
TRNAY-GUA (134923123): tRNA Tyr [K14236]
TRNAY-GUA (134923125): tRNA Tyr [K14236]
TRNAY-GUA (134923129): tRNA Tyr [K14236]
TRNAY-GUA (134923133): tRNA Tyr [K14236]
TRNAY-GUA (134923136): tRNA Tyr [K14236]
TRNAY-GUA (134923139): tRNA Tyr [K14236]
TRNAY-GUA (134923141): tRNA Tyr [K14236]
TRNAY-GUA (134923145): tRNA Tyr [K14236]
TRNAY-GUA (134923148): tRNA Tyr [K14236]
TRNAY-GUA (134923150): tRNA Tyr [K14236]
TRNAY-GUA (134923154): tRNA Tyr [K14236]
TRNAY-GUA (134923156): tRNA Tyr [K14236]
TRNAY-GUA (134923157): tRNA Tyr [K14236]
TRNAY-GUA (134923159): tRNA Tyr [K14236]
TRNAY-GUA (134923162): tRNA Tyr [K14236]
TRNAY-GUA (134923166): tRNA Tyr [K14236]
TRNAY-GUA (134923170): tRNA Tyr [K14236]
TRNAY-GUA (134923172): tRNA Tyr [K14236]
TRNAY-GUA (134923175): tRNA Tyr [K14236]
TRNAY-GUA (134923179): tRNA Tyr [K14236]
TRNAY-GUA (134923181): tRNA Tyr [K14236]
TRNAY-GUA (134923184): tRNA Tyr [K14236]
TRNAY-GUA (134923186): tRNA Tyr [K14236]
TRNAY-GUA (134923188): tRNA Tyr [K14236]
TRNAY-GUA (134923190): tRNA Tyr [K14236]
TRNAY-GUA (134923193): tRNA Tyr [K14236]
TRNAY-GUA (134923195): tRNA Tyr [K14236]
TRNAY-GUA (134923196): tRNA Tyr [K14236]
TRNAY-GUA (134923199): tRNA Tyr [K14236]
TRNAY-GUA (134923203): tRNA Tyr [K14236]
TRNAY-GUA (134923205): tRNA Tyr [K14236]
TRNAY-GUA (134923209): tRNA Tyr [K14236]
TRNAY-GUA (134923213): tRNA Tyr [K14236]
TRNAY-GUA (134923215): tRNA Tyr [K14236]
TRNAY-GUA (134923218): tRNA Tyr [K14236]
TRNAY-GUA (134923220): tRNA Tyr [K14236]
TRNAY-GUA (134923221): tRNA Tyr [K14236]
TRNAY-GUA (134923222): tRNA Tyr [K14236]
TRNAY-GUA (134923225): tRNA Tyr [K14236]
TRNAY-GUA (134923228): tRNA Tyr [K14236]
TRNAY-GUA (134923230): tRNA Tyr [K14236]
TRNAY-GUA (134923232): tRNA Tyr [K14236]
TRNAY-GUA (134923235): tRNA Tyr [K14236]
TRNAY-GUA (134923236): tRNA Tyr [K14236]
TRNAY-GUA (134923238): tRNA Tyr [K14236]
TRNAY-GUA (134923240): tRNA Tyr [K14236]
TRNAY-GUA (134923242): tRNA Tyr [K14236]
TRNAY-GUA (134923244): tRNA Tyr [K14236]
TRNAY-GUA (134923247): tRNA Tyr [K14236]
TRNAY-GUA (134923249): tRNA Tyr [K14236]
TRNAY-GUA (134923250): tRNA Tyr [K14236]
TRNAY-GUA (134923253): tRNA Tyr [K14236]
TRNAY-GUA (134923255): tRNA Tyr [K14236]
TRNAY-GUA (134923256): tRNA Tyr [K14236]
TRNAY-GUA (134923258): tRNA Tyr [K14236]
TRNAY-GUA (134923260): tRNA Tyr [K14236]
TRNAY-GUA (134923261): tRNA Tyr [K14236]
TRNAY-GUA (134923263): tRNA Tyr [K14236]
TRNAY-AUA (134923266): tRNA Tyr [K14236]
TRNAY-GUA (134923267): tRNA Tyr [K14236]
TRNAY-GUA (134923270): tRNA Tyr [K14236]
TRNAY-GUA (134923272): tRNA Tyr [K14236]
TRNAY-GUA (134923273): tRNA Tyr [K14236]
TRNAY-GUA (134923275): tRNA Tyr [K14236]
TRNAY-GUA (134923277): tRNA Tyr [K14236]
TRNAY-GUA (134923278): tRNA Tyr [K14236]
TRNAY-GUA (134923281): tRNA Tyr [K14236]
TRNAY-GUA (134923283): tRNA Tyr [K14236]
TRNAY-GUA (134923285): tRNA Tyr [K14236]
TRNAY-GUA (134923286): tRNA Tyr [K14236]
TRNAY-GUA (134923290): tRNA Tyr [K14236]
TRNAY-GUA (134923293): tRNA Tyr [K14236]
TRNAY-GUA (134923295): tRNA Tyr [K14236]
TRNAY-GUA (134923297): tRNA Tyr [K14236]
TRNAY-GUA (134923300): tRNA Tyr [K14236]
TRNAY-GUA (134923303): tRNA Tyr [K14236]
TRNAY-GUA (134923305): tRNA Tyr [K14236]
TRNAY-GUA (134923307): tRNA Tyr [K14236]
TRNAY-GUA (134923309): tRNA Tyr [K14236]
TRNAY-GUA (134923311): tRNA Tyr [K14236]
TRNAY-GUA (134923314): tRNA Tyr [K14236]
TRNAY-GUA (134923315): tRNA Tyr [K14236]
TRNAY-GUA (134923317): tRNA Tyr [K14236]
TRNAY-GUA (134923318): tRNA Tyr [K14236]
TRNAY-GUA (134923319): tRNA Tyr [K14236]
TRNAY-GUA (134923321): tRNA Tyr [K14236]
TRNAY-GUA (134923322): tRNA Tyr [K14236]
TRNAY-GUA (134923326): tRNA Tyr [K14236]
TRNAY-GUA (134923328): tRNA Tyr [K14236]
TRNAY-GUA (134923332): tRNA Tyr [K14236]
TRNAY-GUA (134923334): tRNA Tyr [K14236]
TRNAY-GUA (134923337): tRNA Tyr [K14236]
TRNAY-GUA (134923339): tRNA Tyr [K14236]
TRNAY-GUA (134923341): tRNA Tyr [K14236]
TRNAY-GUA (134923343): tRNA Tyr [K14236]
TRNAY-GUA (134923344): tRNA Tyr [K14236]
TRNAY-GUA (134923346): tRNA Tyr [K14236]
TRNAY-GUA (134923348): tRNA Tyr [K14236]
TRNAY-GUA (134923350): tRNA Tyr [K14236]
TRNAY-GUA (134923352): tRNA Tyr [K14236]
TRNAY-GUA (134923353): tRNA Tyr [K14236]
TRNAY-GUA (134923358): tRNA Tyr [K14236]
TRNAY-GUA (134923360): tRNA Tyr [K14236]
TRNAY-GUA (134923362): tRNA Tyr [K14236]
TRNAY-GUA (134923364): tRNA Tyr [K14236]
TRNAY-GUA (134923367): tRNA Tyr [K14236]
TRNAY-GUA (134923369): tRNA Tyr [K14236]
TRNAY-GUA (134923372): tRNA Tyr [K14236]
TRNAY-GUA (134923374): tRNA Tyr [K14236]
TRNAY-GUA (134923375): tRNA Tyr [K14236]
TRNAY-GUA (134923377): tRNA Tyr [K14236]
TRNAY-GUA (134923379): tRNA Tyr [K14236]
TRNAY-GUA (134923382): tRNA Tyr [K14236]
TRNAY-GUA (134923385): tRNA Tyr [K14236]
TRNAY-GUA (134923387): tRNA Tyr [K14236]
TRNAY-GUA (134923390): tRNA Tyr [K14236]
TRNAY-GUA (134923392): tRNA Tyr [K14236]
TRNAY-GUA (134923395): tRNA Tyr [K14236]
TRNAY-GUA (134923398): tRNA Tyr [K14236]
TRNAY-GUA (134923400): tRNA Tyr [K14236]
TRNAY-GUA (134923402): tRNA Tyr [K14236]
TRNAY-GUA (134923404): tRNA Tyr [K14236]
TRNAY-GUA (134923407): tRNA Tyr [K14236]
TRNAY-GUA (134923409): tRNA Tyr [K14236]
TRNAY-GUA (134923411): tRNA Tyr [K14236]
TRNAY-GUA (134923413): tRNA Tyr [K14236]
TRNAY-GUA (134923415): tRNA Tyr [K14236]
TRNAY-GUA (134923416): tRNA Tyr [K14236]
TRNAY-GUA (134923419): tRNA Tyr [K14236]
TRNAY-GUA (134923421): tRNA Tyr [K14236]
TRNAY-GUA (134923422): tRNA Tyr [K14236]
TRNAY-GUA (134923424): tRNA Tyr [K14236]
TRNAY-GUA (134923426): tRNA Tyr [K14236]
TRNAY-GUA (134923427): tRNA Tyr [K14236]
TRNAY-GUA (134923430): tRNA Tyr [K14236]
TRNAY-GUA (134923434): tRNA Tyr [K14236]
TRNAY-GUA (134923437): tRNA Tyr [K14236]
TRNAY-AUA (134923439): tRNA Tyr [K14236]
TRNAY-GUA (134923442): tRNA Tyr [K14236]
TRNAY-AUA (134923444): tRNA Tyr [K14236]
TRNAY-GUA (134923447): tRNA Tyr [K14236]
TRNAY-GUA (134923451): tRNA Tyr [K14236]
TRNAY-GUA (134923454): tRNA Tyr [K14236]
TRNAY-GUA (134923456): tRNA Tyr [K14236]
TRNAY-GUA (134923458): tRNA Tyr [K14236]
TRNAY-GUA (134923462): tRNA Tyr [K14236]
TRNAY-GUA (134923463): tRNA Tyr [K14236]
TRNAY-GUA (134923466): tRNA Tyr [K14236]
TRNAY-GUA (134923468): tRNA Tyr [K14236]
TRNAY-GUA (134923470): tRNA Tyr [K14236]
TRNAY-GUA (134923472): tRNA Tyr [K14236]
TRNAY-GUA (134923474): tRNA Tyr [K14236]
TRNAY-GUA (134923479): tRNA Tyr [K14236]
TRNAY-GUA (134923481): tRNA Tyr [K14236]
TRNAY-GUA (134923483): tRNA Tyr [K14236]
TRNAY-GUA (134923485): tRNA Tyr [K14236]
TRNAY-GUA (134923488): tRNA Tyr [K14236]
TRNAY-GUA (134923489): tRNA Tyr [K14236]
TRNAY-GUA (134923491): tRNA Tyr [K14236]
TRNAY-GUA (134923494): tRNA Tyr [K14236]
TRNAY-GUA (134923496): tRNA Tyr [K14236]
TRNAY-AUA (134923500): tRNA Tyr [K14236]
TRNAY-GUA (134923506): tRNA Tyr [K14236]
TRNAY-GUA (134923508): tRNA Tyr [K14236]
TRNAY-GUA (134923513): tRNA Tyr [K14236]
TRNAY-GUA (134923515): tRNA Tyr [K14236]
TRNAY-GUA (134923517): tRNA Tyr [K14236]
TRNAY-GUA (134923519): tRNA Tyr [K14236]
TRNAY-GUA (134923522): tRNA Tyr [K14236]
TRNAY-GUA (134923524): tRNA Tyr [K14236]
TRNAY-GUA (134923526): tRNA Tyr [K14236]
TRNAY-GUA (134923529): tRNA Tyr [K14236]
TRNAY-GUA (134979907): tRNA Tyr [K14236]
TRNAY-GUA (134984944): tRNA Tyr [K14236]
TRNAY-GUA (134984946): tRNA Tyr [K14236]
TRNAY-GUA (134984949): tRNA Tyr [K14236]
TRNAY-GUA (134984951): tRNA Tyr [K14236]
TRNAY-GUA (134984954): tRNA Tyr [K14236]
TRNAY-GUA (134984959): tRNA Tyr [K14236]
TRNAY-GUA (134984960): tRNA Tyr [K14236]
TRNAY-GUA (134984962): tRNA Tyr [K14236]
TRNAY-GUA (134984965): tRNA Tyr [K14236]
TRNAY-GUA (134984967): tRNA Tyr [K14236]
TRNAY-GUA (134984969): tRNA Tyr [K14236]
TRNAY-GUA (134984971): tRNA Tyr [K14236]
TRNAY-GUA (134984975): tRNA Tyr [K14236]
TRNAY-GUA (134984977): tRNA Tyr [K14236]
TRNAY-GUA (134984978): tRNA Tyr [K14236]
TRNAY-GUA (134984981): tRNA Tyr [K14236]
TRNAY-GUA (134984983): tRNA Tyr [K14236]
TRNAY-GUA (134984985): tRNA Tyr [K14236]
TRNAY-GUA (134984987): tRNA Tyr [K14236]
TRNAY-GUA (134984989): tRNA Tyr [K14236]
TRNAY-GUA (134984991): tRNA Tyr [K14236]
TRNAY-GUA (134984993): tRNA Tyr [K14236]
TRNAY-GUA (134984994): tRNA Tyr [K14236]
TRNAY-GUA (134984996): tRNA Tyr [K14236]
TRNAY-GUA (134985000): tRNA Tyr [K14236]
TRNAY-GUA (134985002): tRNA Tyr [K14236]
TRNAY-GUA (134985004): tRNA Tyr [K14236]
TRNAY-GUA (134985005): tRNA Tyr [K14236]
TRNAY-GUA (134985007): tRNA Tyr [K14236]
TRNAY-GUA (134985010): tRNA Tyr [K14236]
TRNAY-GUA (134985011): tRNA Tyr [K14236]
TRNAY-GUA (134985013): tRNA Tyr [K14236]
TRNAY-GUA (134985015): tRNA Tyr [K14236]
TRNAY-GUA (134985016): tRNA Tyr [K14236]
TRNAY-GUA (134985018): tRNA Tyr [K14236]
TRNAY-GUA (134985021): tRNA Tyr [K14236]
TRNAY-GUA (134985022): tRNA Tyr [K14236]
TRNAY-GUA (134985025): tRNA Tyr [K14236]
TRNAY-GUA (134985026): tRNA Tyr [K14236]
TRNAY-GUA (134985027): tRNA Tyr [K14236]
TRNAY-GUA (134985028): tRNA Tyr [K14236]
TRNAY-GUA (134985031): tRNA Tyr [K14236]
TRNAY-GUA (134985032): tRNA Tyr [K14236]
TRNAY-GUA (134985034): tRNA Tyr [K14236]
TRNAY-GUA (134985036): tRNA Tyr [K14236]
TRNAY-GUA (134985038): tRNA Tyr [K14236]
TRNAY-GUA (134985040): tRNA Tyr [K14236]
TRNAY-GUA (134985043): tRNA Tyr [K14236]
TRNAY-GUA (134985045): tRNA Tyr [K14236]
TRNAY-GUA (134985047): tRNA Tyr [K14236]
TRNAY-GUA (134985048): tRNA Tyr [K14236]
TRNAY-GUA (134985049): tRNA Tyr [K14236]
TRNAY-GUA (134985051): tRNA Tyr [K14236]
TRNAY-GUA (134985053): tRNA Tyr [K14236]
TRNAY-GUA (134985054): tRNA Tyr [K14236]
TRNAY-GUA (134985056): tRNA Tyr [K14236]
TRNAY-GUA (134985058): tRNA Tyr [K14236]
TRNAY-GUA (134985059): tRNA Tyr [K14236]
TRNAY-GUA (134985062): tRNA Tyr [K14236]
TRNAY-GUA (134985065): tRNA Tyr [K14236]
TRNAY-GUA (134985067): tRNA Tyr [K14236]
TRNAY-GUA (134985068): tRNA Tyr [K14236]
TRNAY-GUA (134985071): tRNA Tyr [K14236]
TRNAY-GUA (134985072): tRNA Tyr [K14236]
TRNAY-GUA (134985073): tRNA Tyr [K14236]
TRNAY-GUA (134985077): tRNA Tyr [K14236]
TRNAY-GUA (134985079): tRNA Tyr [K14236]
TRNAY-GUA (134985081): tRNA Tyr [K14236]
TRNAY-GUA (134985082): tRNA Tyr [K14236]
TRNAY-GUA (134985084): tRNA Tyr [K14236]
TRNAY-GUA (134985088): tRNA Tyr [K14236]
TRNAY-GUA (134985090): tRNA Tyr [K14236]
TRNAY-GUA (134985093): tRNA Tyr [K14236]
TRNAY-GUA (134985094): tRNA Tyr [K14236]
TRNAY-GUA (134985096): tRNA Tyr [K14236]
TRNAY-GUA (134985099): tRNA Tyr [K14236]
TRNAY-GUA (134985100): tRNA Tyr [K14236]
TRNAY-GUA (134985102): tRNA Tyr [K14236]
TRNAY-GUA (134985104): tRNA Tyr [K14236]
TRNAY-GUA (134985105): tRNA Tyr [K14236]
TRNAY-GUA (134985107): tRNA Tyr [K14236]
TRNAY-GUA (134985110): tRNA Tyr [K14236]
TRNAY-GUA (134985113): tRNA Tyr [K14236]
TRNAY-GUA (134985115): tRNA Tyr [K14236]
TRNAY-GUA (134985117): tRNA Tyr [K14236]
TRNAY-GUA (134985120): tRNA Tyr [K14236]
TRNAY-GUA (134985122): tRNA Tyr [K14236]
TRNAY-GUA (134985123): tRNA Tyr [K14236]
TRNAY-GUA (134985125): tRNA Tyr [K14236]
TRNAY-GUA (134985127): tRNA Tyr [K14236]
TRNAY-GUA (134985129): tRNA Tyr [K14236]
TRNAY-GUA (134985132): tRNA Tyr [K14236]
TRNAY-GUA (134985134): tRNA Tyr [K14236]
TRNAY-GUA (134985137): tRNA Tyr [K14236]
TRNAY-GUA (134985139): tRNA Tyr [K14236]
TRNAY-GUA (134985142): tRNA Tyr [K14236]
TRNAY-GUA (134985143): tRNA Tyr [K14236]
TRNAY-GUA (134985145): tRNA Tyr [K14236]
TRNAY-GUA (134985148): tRNA Tyr [K14236]
TRNAY-GUA (134985149): tRNA Tyr [K14236]
TRNAY-GUA (134985151): tRNA Tyr [K14236]
TRNAY-GUA (134985154): tRNA Tyr [K14236]
TRNAY-GUA (134985157): tRNA Tyr [K14236]
TRNAY-GUA (134985159): tRNA Tyr [K14236]
TRNAY-GUA (134985162): tRNA Tyr [K14236]
TRNAY-GUA (134985166): tRNA Tyr [K14236]
TRNAY-GUA (134985168): tRNA Tyr [K14236]
TRNAY-GUA (134985170): tRNA Tyr [K14236]
TRNAY-GUA (134985172): tRNA Tyr [K14236]
TRNAY-GUA (134985173): tRNA Tyr [K14236]
TRNAY-GUA (134985176): tRNA Tyr [K14236]
TRNAY-GUA (134985178): tRNA Tyr [K14236]
TRNAY-GUA (134985180): tRNA Tyr [K14236]
TRNAY-GUA (134985181): tRNA Tyr [K14236]
TRNAY-GUA (134985183): tRNA Tyr [K14236]
TRNAY-GUA (134985187): tRNA Tyr [K14236]
TRNAY-GUA (134985189): tRNA Tyr [K14236]
TRNAY-GUA (134985191): tRNA Tyr [K14236]
TRNAY-GUA (134985193): tRNA Tyr [K14236]
TRNAY-GUA (134985195): tRNA Tyr [K14236]
TRNAY-GUA (134985197): tRNA Tyr [K14236]
TRNAY-GUA (134985199): tRNA Tyr [K14236]
TRNAY-GUA (134985201): tRNA Tyr [K14236]
TRNAY-GUA (134985204): tRNA Tyr [K14236]
TRNAY-GUA (134985207): tRNA Tyr [K14236]
TRNAY-GUA (134985211): tRNA Tyr [K14236]
TRNAY-GUA (134985214): tRNA Tyr [K14236]
TRNAY-GUA (134985216): tRNA Tyr [K14236]
TRNAY-GUA (134985218): tRNA Tyr [K14236]
TRNAY-GUA (134985221): tRNA Tyr [K14236]
TRNAY-GUA (134985225): tRNA Tyr [K14236]
TRNAY-GUA (134985227): tRNA Tyr [K14236]
TRNAY-GUA (134985229): tRNA Tyr [K14236]
TRNAY-GUA (134985235): tRNA Tyr [K14236]
TRNAY-GUA (134985237): tRNA Tyr [K14236]
TRNAY-GUA (134985239): tRNA Tyr [K14236]
TRNAY-GUA (134985242): tRNA Tyr [K14236]
TRNAY-GUA (134985244): tRNA Tyr [K14236]
TRNAY-GUA (134985246): tRNA Tyr [K14236]
TRNAY-GUA (134985253): tRNA Tyr [K14236]
TRNAY-GUA (134985255): tRNA Tyr [K14236]
TRNAY-GUA (134985261): tRNA Tyr [K14236]
TRNAY-GUA (134985264): tRNA Tyr [K14236]
TRNAY-GUA (134985267): tRNA Tyr [K14236]
TRNAY-GUA (134985269): tRNA Tyr [K14236]
TRNAY-GUA (134985271): tRNA Tyr [K14236]
TRNAY-GUA (134985272): tRNA Tyr [K14236]
TRNAY-GUA (134985275): tRNA Tyr [K14236]
TRNAY-GUA (134985277): tRNA Tyr [K14236]
TRNAY-GUA (134985279): tRNA Tyr [K14236]
TRNAY-GUA (134985281): tRNA Tyr [K14236]
TRNAY-GUA (134985282): tRNA Tyr [K14236]
TRNAY-GUA (134985284): tRNA Tyr [K14236]
TRNAY-GUA (134985287): tRNA Tyr [K14236]
TRNAY-GUA (134985289): tRNA Tyr [K14236]
TRNAY-GUA (134985291): tRNA Tyr [K14236]
TRNAY-GUA (134985293): tRNA Tyr [K14236]
TRNAY-GUA (134985294): tRNA Tyr [K14236]
TRNAY-GUA (134985295): tRNA Tyr [K14236]
TRNAY-GUA (134985297): tRNA Tyr [K14236]
TRNAY-GUA (134985298): tRNA Tyr [K14236]
TRNAY-GUA (134985300): tRNA Tyr [K14236]
TRNAY-GUA (134985301): tRNA Tyr [K14236]
TRNAY-GUA (134985303): tRNA Tyr [K14236]
TRNAY-GUA (134985305): tRNA Tyr [K14236]
TRNAY-GUA (134985309): tRNA Tyr [K14236]
TRNAY-GUA (134985310): tRNA Tyr [K14236]
TRNAY-GUA (134985312): tRNA Tyr [K14236]
TRNAY-GUA (134985315): tRNA Tyr [K14236]
TRNAY-GUA (134985316): tRNA Tyr [K14236]
TRNAY-GUA (134985317): tRNA Tyr [K14236]
TRNAY-GUA (134985321): tRNA Tyr [K14236]
TRNAY-GUA (134985322): tRNA Tyr [K14236]
TRNAY-GUA (134985325): tRNA Tyr [K14236]
TRNAY-GUA (134985328): tRNA Tyr [K14236]
TRNAY-GUA (134985334): tRNA Tyr [K14236]
TRNAY-GUA (134985337): tRNA Tyr [K14236]
TRNAY-GUA (134985340): tRNA Tyr [K14236]
TRNAY-GUA (134985343): tRNA Tyr [K14236]
TRNAY-GUA (134985345): tRNA Tyr [K14236]
TRNAY-GUA (134985346): tRNA Tyr [K14236]
TRNAY-GUA (134985348): tRNA Tyr [K14236]
TRNAY-GUA (134985350): tRNA Tyr [K14236]
TRNAY-GUA (134985353): tRNA Tyr [K14236]
TRNAY-GUA (134985355): tRNA Tyr [K14236]
TRNAY-GUA (134985358): tRNA Tyr [K14236]
TRNAY-GUA (134985360): tRNA Tyr [K14236]
TRNAY-GUA (134985362): tRNA Tyr [K14236]
TRNAY-GUA (134985365): tRNA Tyr [K14236]
TRNAY-GUA (134985366): tRNA Tyr [K14236]
TRNAY-GUA (134985368): tRNA Tyr [K14236]
TRNAY-GUA (134985370): tRNA Tyr [K14236]
TRNAY-GUA (134985372): tRNA Tyr [K14236]
TRNAY-GUA (134985374): tRNA Tyr [K14236]
TRNAY-GUA (134985377): tRNA Tyr [K14236]
TRNAY-GUA (134985380): tRNA Tyr [K14236]
TRNAY-GUA (134985383): tRNA Tyr [K14236]
TRNAY-GUA (134985387): tRNA Tyr [K14236]
TRNAY-GUA (134985389): tRNA Tyr [K14236]
TRNAY-GUA (134985390): tRNA Tyr [K14236]
TRNAY-GUA (134985392): tRNA Tyr [K14236]
TRNAY-GUA (134985394): tRNA Tyr [K14236]
TRNAY-GUA (134985395): tRNA Tyr [K14236]
TRNAY-GUA (134985398): tRNA Tyr [K14236]
TRNAY-GUA (134985400): tRNA Tyr [K14236]
TRNAY-GUA (134985402): tRNA Tyr [K14236]
TRNAY-GUA (134985404): tRNA Tyr [K14236]
TRNAY-GUA (134985406): tRNA Tyr [K14236]
TRNAY-GUA (134985410): tRNA Tyr [K14236]
TRNAY-GUA (134985412): tRNA Tyr [K14236]
TRNAY-GUA (134985414): tRNA Tyr [K14236]
TRNAY-GUA (134985416): tRNA Tyr [K14236]
TRNAY-GUA (134985418): tRNA Tyr [K14236]
TRNAY-GUA (134985420): tRNA Tyr [K14236]
TRNAY-GUA (134985422): tRNA Tyr [K14236]
TRNAY-GUA (134985424): tRNA Tyr [K14236]
TRNAY-GUA (134985426): tRNA Tyr [K14236]
TRNAY-GUA (134985428): tRNA Tyr [K14236]
TRNAY-GUA (134985431): tRNA Tyr [K14236]
TRNAY-GUA (134985434): tRNA Tyr [K14236]
TRNAY-GUA (134985436): tRNA Tyr [K14236]
TRNAY-GUA (134985439): tRNA Tyr [K14236]
TRNAY-GUA (134985442): tRNA Tyr [K14236]
TRNAY-GUA (134985444): tRNA Tyr [K14236]
TRNAY-GUA (134985445): tRNA Tyr [K14236]
TRNAY-GUA (134985448): tRNA Tyr [K14236]
TRNAY-GUA (134985450): tRNA Tyr [K14236]
TRNAY-GUA (134985453): tRNA Tyr [K14236]
TRNAY-GUA (134985457): tRNA Tyr [K14236]
TRNAY-GUA (134985459): tRNA Tyr [K14236]
TRNAF-GAA (134985461): tRNA Tyr [K14236]
TRNAY-GUA (134985464): tRNA Tyr [K14236]
TRNAY-GUA (134985466): tRNA Tyr [K14236]
TRNAY-GUA (134985468): tRNA Tyr [K14236]
TRNAY-GUA (134985471): tRNA Tyr [K14236]
TRNAY-GUA (134985473): tRNA Tyr [K14236]
TRNAY-GUA (134985476): tRNA Tyr [K14236]
TRNAY-GUA (134985484): tRNA Tyr [K14236]
TRNAY-GUA (134985487): tRNA Tyr [K14236]
TRNAY-GUA (134985489): tRNA Tyr [K14236]
TRNAY-GUA (134985493): tRNA Tyr [K14236]
TRNAY-GUA (134985494): tRNA Tyr [K14236]
TRNAY-GUA (134985496): tRNA Tyr [K14236]
TRNAY-GUA (134985499): tRNA Tyr [K14236]
TRNAY-GUA (134985501): tRNA Tyr [K14236]
TRNAY-GUA (134985504): tRNA Tyr [K14236]
TRNAY-GUA (134985507): tRNA Tyr [K14236]
TRNAY-GUA (134985511): tRNA Tyr [K14236]
TRNAY-GUA (134985515): tRNA Tyr [K14236]
TRNAY-GUA (134985517): tRNA Tyr [K14236]
TRNAY-GUA (134985518): tRNA Tyr [K14236]
TRNAY-GUA (134985522): tRNA Tyr [K14236]
TRNAY-GUA (134985525): tRNA Tyr [K14236]
TRNAY-GUA (134985529): tRNA Tyr [K14236]
TRNAY-GUA (134985533): tRNA Tyr [K14236]
TRNAY-GUA (134985535): tRNA Tyr [K14236]
TRNAY-GUA (134985537): tRNA Tyr [K14236]
TRNAY-GUA (134985540): tRNA Tyr [K14236]
TRNAY-GUA (134985543): tRNA Tyr [K14236]
TRNAY-GUA (134985544): tRNA Tyr [K14236]
TRNAY-GUA (134985545): tRNA Tyr [K14236]
TRNAY-GUA (134985547): tRNA Tyr [K14236]
TRNAY-GUA (134985549): tRNA Tyr [K14236]
TRNAY-GUA (134985551): tRNA Tyr [K14236]
TRNAY-GUA (134985556): tRNA Tyr [K14236]
TRNAY-GUA (134985558): tRNA Tyr [K14236]
TRNAY-GUA (134985560): tRNA Tyr [K14236]
TRNAY-GUA (134985567): tRNA Tyr [K14236]
TRNAY-GUA (134985570): tRNA Tyr [K14236]
TRNAY-GUA (134985572): tRNA Tyr [K14236]
TRNAY-GUA (134990743): tRNA Tyr [K14236]
TRNAY-GUA (134990747): tRNA Tyr [K14236]
TRNAY-GUA (134990749): tRNA Tyr [K14236]
TRNAS-GGA (134990750): tRNA Tyr [K14236]
TRNAY-GUA (134990752): tRNA Tyr [K14236]
TRNAY-GUA (134990754): tRNA Tyr [K14236]
TRNAY-GUA (134990756): tRNA Tyr [K14236]
TRNAY-GUA (134990758): tRNA Tyr [K14236]
TRNAY-AUA (134990763): tRNA Tyr [K14236]
TRNAY-GUA (134990765): tRNA Tyr [K14236]
TRNAY-GUA (134990767): tRNA Tyr [K14236]
TRNAY-GUA (134990770): tRNA Tyr [K14236]
TRNAY-GUA (134990773): tRNA Tyr [K14236]
TRNAY-GUA (134990774): tRNA Tyr [K14236]
TRNAY-GUA (134990777): tRNA Tyr [K14236]
TRNAY-GUA (134990780): tRNA Tyr [K14236]
TRNAY-GUA (134990782): tRNA Tyr [K14236]
TRNAY-GUA (134990785): tRNA Tyr [K14236]
TRNAY-GUA (134990787): tRNA Tyr [K14236]
TRNAY-GUA (134990789): tRNA Tyr [K14236]
TRNAY-GUA (134990790): tRNA Tyr [K14236]
TRNAY-GUA (134990793): tRNA Tyr [K14236]
TRNAY-GUA (134990795): tRNA Tyr [K14236]
TRNAY-GUA (134990796): tRNA Tyr [K14236]
TRNAY-GUA (134990798): tRNA Tyr [K14236]
TRNAY-GUA (134990800): tRNA Tyr [K14236]
TRNAY-GUA (134990801): tRNA Tyr [K14236]
TRNAY-GUA (134990803): tRNA Tyr [K14236]
TRNAY-GUA (134990804): tRNA Tyr [K14236]
TRNAY-GUA (134990806): tRNA Tyr [K14236]
TRNAY-GUA (134990810): tRNA Tyr [K14236]
TRNAY-GUA (134990812): tRNA Tyr [K14236]
TRNAY-GUA (134990814): tRNA Tyr [K14236]
TRNAY-GUA (134990816): tRNA Tyr [K14236]
TRNAY-GUA (134990817): tRNA Tyr [K14236]
TRNAY-GUA (134990819): tRNA Tyr [K14236]
TRNAY-GUA (134990820): tRNA Tyr [K14236]
TRNAY-GUA (134990823): tRNA Tyr [K14236]
TRNAY-GUA (134990826): tRNA Tyr [K14236]
TRNAY-GUA (134990828): tRNA Tyr [K14236]
TRNAY-GUA (134990831): tRNA Tyr [K14236]
TRNAY-GUA (134990834): tRNA Tyr [K14236]
TRNAY-GUA (134990836): tRNA Tyr [K14236]
TRNAY-GUA (134990838): tRNA Tyr [K14236]
TRNAY-GUA (134990839): tRNA Tyr [K14236]
TRNAY-GUA (134990840): tRNA Tyr [K14236]
TRNAY-GUA (134990842): tRNA Tyr [K14236]
TRNAS-GGA (134990843): tRNA Tyr [K14236]
TRNAD-GUC (134990845): tRNA Tyr [K14236]
TRNAY-GUA (134990847): tRNA Tyr [K14236]
TRNAY-GUA (134990849): tRNA Tyr [K14236]
TRNAD-GUC (134990851): tRNA Tyr [K14236]
TRNAY-GUA (134990853): tRNA Tyr [K14236]
TRNAY-GUA (134990857): tRNA Tyr [K14236]
TRNAY-GUA (134990862): tRNA Tyr [K14236]
TRNAY-GUA (134990866): tRNA Tyr [K14236]
TRNAY-GUA (134990868): tRNA Tyr [K14236]
TRNAY-GUA (134990871): tRNA Tyr [K14236]
TRNAY-GUA (134990874): tRNA Tyr [K14236]
TRNAY-GUA (134990876): tRNA Tyr [K14236]
TRNAY-GUA (134990878): tRNA Tyr [K14236]
TRNAY-GUA (134990879): tRNA Tyr [K14236]
TRNAY-GUA (134990881): tRNA Tyr [K14236]
TRNAY-GUA (134990883): tRNA Tyr [K14236]
TRNAY-GUA (134990885): tRNA Tyr [K14236]
TRNAY-GUA (134990887): tRNA Tyr [K14236]
TRNAY-GUA (134990890): tRNA Tyr [K14236]
TRNAY-GUA (134990893): tRNA Tyr [K14236]
TRNAY-GUA (134990895): tRNA Tyr [K14236]
TRNAY-GUA (134990897): tRNA Tyr [K14236]
TRNAY-GUA (134990899): tRNA Tyr [K14236]
TRNAY-GUA (134990901): tRNA Tyr [K14236]
TRNAY-GUA (134990902): tRNA Tyr [K14236]
TRNAY-GUA (134990904): tRNA Tyr [K14236]
TRNAY-GUA (134990906): tRNA Tyr [K14236]
TRNAY-GUA (134990908): tRNA Tyr [K14236]
TRNAY-GUA (134990910): tRNA Tyr [K14236]
TRNAY-GUA (134990912): tRNA Tyr [K14236]
TRNAY-GUA (134990915): tRNA Tyr [K14236]
TRNAY-GUA (134990917): tRNA Tyr [K14236]
TRNAS-GGA (134990918): tRNA Tyr [K14236]
TRNAY-GUA (134990920): tRNA Tyr [K14236]
TRNAY-GUA (134990922): tRNA Tyr [K14236]
TRNAY-GUA (134990924): tRNA Tyr [K14236]
TRNAY-GUA (134990925): tRNA Tyr [K14236]
TRNAY-GUA (134990927): tRNA Tyr [K14236]
TRNAY-GUA (134990929): tRNA Tyr [K14236]
TRNAY-GUA (134990931): tRNA Tyr [K14236]
TRNAY-GUA (134990933): tRNA Tyr [K14236]
TRNAY-GUA (134990937): tRNA Tyr [K14236]
TRNAY-GUA (134990938): tRNA Tyr [K14236]
TRNAY-GUA (134990940): tRNA Tyr [K14236]
TRNAY-GUA (134990941): tRNA Tyr [K14236]
TRNAY-GUA (134990943): tRNA Tyr [K14236]
TRNAY-GUA (134990944): tRNA Tyr [K14236]
TRNAY-GUA (134990946): tRNA Tyr [K14236]
TRNAY-GUA (134990948): tRNA Tyr [K14236]
TRNAY-GUA (134990950): tRNA Tyr [K14236]
TRNAY-GUA (135010995): tRNA Tyr [K14236]
TRNAY-GUA (135011005): tRNA Tyr [K14236]
TRNAY-GUA (135011007): tRNA Tyr [K14236]
TRNAY-GUA (135011009): tRNA Tyr [K14236]
TRNAY-GUA (135011011): tRNA Tyr [K14236]
TRNAY-GUA (135011013): tRNA Tyr [K14236]
TRNAY-GUA (135011016): tRNA Tyr [K14236]
TRNAY-GUA (135011020): tRNA Tyr [K14236]
TRNAY-GUA (135011023): tRNA Tyr [K14236]
TRNAY-GUA (135011025): tRNA Tyr [K14236]
TRNAY-GUA (135011026): tRNA Tyr [K14236]
TRNAY-GUA (135011028): tRNA Tyr [K14236]
TRNAY-GUA (135011030): tRNA Tyr [K14236]
TRNAY-GUA (135011032): tRNA Tyr [K14236]
TRNAY-GUA (135011034): tRNA Tyr [K14236]
TRNAY-GUA (135011036): tRNA Tyr [K14236]
TRNAY-GUA (135011040): tRNA Tyr [K14236]
TRNAY-GUA (135011042): tRNA Tyr [K14236]
TRNAY-GUA (135011044): tRNA Tyr [K14236]
TRNAY-GUA (135011046): tRNA Tyr [K14236]
TRNAY-GUA (135011048): tRNA Tyr [K14236]
TRNAY-GUA (135011051): tRNA Tyr [K14236]
TRNAY-GUA (135011053): tRNA Tyr [K14236]
TRNASTOP-UCA (134931654): tRNA Sec [K14238]
TRNASTOP-UCA (134931726): tRNA Sec [K14238]
TRNASTOP-UCA (134956305): tRNA Sec [K14238]
TRNASTOP-UCA (134973664): tRNA Sec [K14238]
TRNASTOP-UCA (134984925): tRNA Sec [K14238]
TRNASTOP-UCA (135014609): tRNA Sec [K14238]

The pathway described above: Aminoacyl-tRNA biosynthesis - Pseudophryne corroboree (corroboree frog)
KEGG pathway pcob00970
